Protein pupylation in Paenarthrobacter aurescens

Class: Protein modification. Proteins placed by automatic annotation (unreviewed entries).

Other members. Genes: pafA (AAU01_20290, A0A4Y3NBH6)
